Cell wall organisation > cellulose > cellulose-hemicellulose network assembly > regulatory protein (KOBITO)
Glycine max, MapMan bin assignment (MapMan store resource 533)

Identifier: 21.1.2.3
Parent bin: Cell wall organisation > cellulose > cellulose-hemicellulose network assembly

Genes assigned to this bin (5):
LOC100778124 glyma.11g149500 LOC100799539 glyma.19g134500 LOC100806614
